A KEGG organism pathway
Organism: Tritonibacter scottomollicae (Prokaryotes > Bacteria > Alphaproteobacteria > Tritonibacter)
Derived from the reference map by orthology, which does not show that the pathway is active here.

Reactions:
- 1-Hydroxymethylnaphthalene => 1-Naphthaldehyde. 1-Hydroxymethylnaphthalene + NAD+ <=> 1-Naphthaldehyde + NADH + H+ (R06917, EC 1.1.1.1). Catalysed by S-(hydroxymethyl)glutathione dehydrogenase / alcohol dehydrogenase: R1T40_01795; alcohol dehydrogenase, propanol-preferring: R1T40_01890.
- (2-Naphthyl)methanol => 2-Naphthaldehyde. (2-Naphthyl)methanol + NAD+ <=> 2-Naphthaldehyde + NADH + H+ (R06927, EC 1.1.1.1). Catalysed by S-(hydroxymethyl)glutathione dehydrogenase / alcohol dehydrogenase: R1T40_01795; alcohol dehydrogenase, propanol-preferring: R1T40_01890.

The pathway described above: Naphthalene degradation - Tritonibacter scottomollicae
KEGG pathway tsco00626
Class: Metabolism > Xenobiotics biodegradation and metabolism
